Organism: Arabidopsis thaliana
Source: MapMan bin assignment (MapMan store resource 532)

Component APC3 (2):
CDC27a, HBT

Component APC6 (1):
APC6

Component APC7 (1):
- APC7 (tetratricopeptide repeat (TPR)-containing protein)

Component APC8 (1):
APC8

MapMan bin: Cell division > cell cycle organisation > metaphase to anaphase transition > Anaphase-Promoting Complex/Cyclosome (APC/C)-dependent ubiquitination > APC/C E3 ubiquitin protein ligase complex > arc lamp subcomplex
Identifier: 13.2.4.1.1.2
Parent bin: Cell division > cell cycle organisation > metaphase to anaphase transition > Anaphase-Promoting Complex/Cyclosome (APC/C)-dependent ubiquitination > APC/C E3 ubiquitin protein ligase complex
Child terms with annotated genes: Cell division > cell cycle organisation > metaphase to anaphase transition > Anaphase-Promoting Complex/Cyclosome (APC/C)-dependent ubiquitination > APC/C E3 ubiquitin protein ligase complex > arc lamp subcomplex > component APC3 (2); Cell division > cell cycle organisation > metaphase to anaphase transition > Anaphase-Promoting Complex/Cyclosome (APC/C)-dependent ubiquitination > APC/C E3 ubiquitin protein ligase complex > arc lamp subcomplex > component APC6 (1); Cell division > cell cycle organisation > metaphase to anaphase transition > Anaphase-Promoting Complex/Cyclosome (APC/C)-dependent ubiquitination > APC/C E3 ubiquitin protein ligase complex > arc lamp subcomplex > component APC7 (1); Cell division > cell cycle organisation > metaphase to anaphase transition > Anaphase-Promoting Complex/Cyclosome (APC/C)-dependent ubiquitination > APC/C E3 ubiquitin protein ligase complex > arc lamp subcomplex > component APC8 (1)
